Solute transport > carrier-mediated transport > DMT superfamily > NST-TPT group > nucleotide sugar transporter (GONST1/2/3/4)
Coffea canephora, MapMan bin assignment (PLAZA 5.0)

Identifier: 24.2.1.1.4
Parent bin: Solute transport > carrier-mediated transport > DMT superfamily > NST-TPT group

Genes assigned to this bin (3):
- Cc02_g04330
- Cc01_g14020
- Cc01_g06310
